Valine, leucine and isoleucine degradation - Bactrocera oleae (olive fruit fly)
KEGG pathway bod00280
Organism: Bactrocera oleae (olive fruit fly) (Eukaryotes > Animals > Insects > Diptera)
Derived from the reference map by orthology, which does not show that the pathway is active here.
Class: Metabolism > Amino acid metabolism

## Leucine degradation, leucine => acetoacetate + acetyl-CoA (module M00036, complete in this genome)
1) L-Leucine <=> 4-Methyl-2-oxopentanoate. L-Leucine + 2-Oxoglutarate <=> 4-Methyl-2-oxopentanoate + L-Glutamate (R01090, EC 2.6.1.42). Catalysed by branched-chain amino acid aminotransferase: Bcat (106627930).
2) 4-Methyl-2-oxopentanoate + Enzyme N6-(lipoyl)lysine => [Dihydrolipoyllysine-residue (2-methylpropanoyl)transferase] S-(3-methylbutanoyl)dihydrolipoyllysine. 4-Methyl-2-oxopentanoate + Thiamin diphosphate <=> 3-Methyl-1-hydroxybutyl-ThPP + CO2 (R07601, EC 1.2.4.4). Catalysed by 2-oxoisovalerate dehydrogenase E1 component subunit alpha: BckdhA (106615975); 2-oxoisovalerate dehydrogenase E1 component subunit beta: BckdhB (106617540). Then: 3-Methyl-1-hydroxybutyl-ThPP + Enzyme N6-(lipoyl)lysine <=> [Dihydrolipoyllysine-residue (2-methylpropanoyl)transferase] S-(3-methylbutanoyl)dihydrolipoyllysine + Thiamin diphosphate (R07602, EC 1.2.4.4). Catalysed by 2-oxoisovalerate dehydrogenase E1 component subunit alpha: BckdhA; 2-oxoisovalerate dehydrogenase E1 component subunit beta: BckdhB.
3) [Dihydrolipoyllysine-residue (2-methylpropanoyl)transferase] S-(3-methylbutanoyl)dihydrolipoyllysine => 3-Methylbutanoyl-CoA + Enzyme N6-(dihydrolipoyl)lysine. 3-Methylbutanoyl-CoA + Enzyme N6-(dihydrolipoyl)lysine <=> CoA + [Dihydrolipoyllysine-residue (2-methylpropanoyl)transferase] S-(3-methylbutanoyl)dihydrolipoyllysine (R04097, EC 2.3.1.168). Catalysed by 2-oxoisovalerate dehydrogenase E2 component (dihydrolipoyl transacylase): Dbct (106614235).
4) Enzyme N6-(dihydrolipoyl)lysine => Enzyme N6-(lipoyl)lysine. Enzyme N6-(dihydrolipoyl)lysine + NAD+ <=> Enzyme N6-(lipoyl)lysine + NADH + H+ (R07618, EC 1.8.1.4). Catalysed by dihydrolipoyl dehydrogenase: 106616341.
5) From the product of step 3: 3-Methylbutanoyl-CoA => 3-Methylcrotonyl-CoA. 3-Methylbutanoyl-CoA + FAD <=> 3-Methylcrotonyl-CoA + FADH2 (R04095, EC 1.3.8.4, 1.3.8.7). Catalysed by acyl-CoA dehydrogenase: Mcad (106619666); isovaleryl-CoA dehydrogenase: 106616577.
6) 3-Methylcrotonyl-CoA => 3-Methylglutaconyl-CoA. ATP + 3-Methylcrotonyl-CoA + HCO3- <=> ADP + Orthophosphate + 3-Methylglutaconyl-CoA (R04138, EC 6.4.1.4). Catalysed by 3-methylcrotonyl-CoA carboxylase alpha subunit: Mccc1 (106614318); 3-methylcrotonyl-CoA carboxylase beta subunit: Mccc2 (106627862).
7) 3-Methylglutaconyl-CoA <=> (S)-3-Hydroxy-3-methylglutaryl-CoA. (S)-3-Hydroxy-3-methylglutaryl-CoA <=> 3-Methylglutaconyl-CoA + H2O (R02085, EC 4.2.1.18). Catalysed by methylglutaconyl-CoA hydratase: 106617873.
8) (S)-3-Hydroxy-3-methylglutaryl-CoA => Acetoacetate. (S)-3-Hydroxy-3-methylglutaryl-CoA <=> Acetyl-CoA + Acetoacetate (R01360, EC 4.1.3.4). Catalysed by hydroxymethylglutaryl-CoA lyase: Hmgcl (106617453).

## Further reactions
* 3-Methyl-2-oxobutanoic acid + Thiamin diphosphate => 2-Methyl-1-hydroxypropyl-ThPP. 3-Methyl-2-oxobutanoic acid + Thiamin diphosphate <=> 2-Methyl-1-hydroxypropyl-ThPP + CO2 (R07599, EC 1.2.4.4). Catalysed by 2-oxoisovalerate dehydrogenase E1 component subunit alpha: BckdhA; 2-oxoisovalerate dehydrogenase E1 component subunit beta: BckdhB.
* 2-Methyl-1-hydroxypropyl-ThPP + Enzyme N6-(lipoyl)lysine <=> [Dihydrolipoyllysine-residue (2-methylpropanoyl)transferase] S-(2-methylpropanoyl)dihydrolipoyllysine + Thiamin diphosphate (R07600, EC 1.2.4.4). Catalysed by 2-oxoisovalerate dehydrogenase E1 component subunit alpha: BckdhA; 2-oxoisovalerate dehydrogenase E1 component subunit beta: BckdhB.
* (S)-3-Methyl-2-oxopentanoic acid + Thiamin diphosphate => 2-Methyl-1-hydroxybutyl-ThPP. (S)-3-Methyl-2-oxopentanoic acid + Thiamin diphosphate <=> 2-Methyl-1-hydroxybutyl-ThPP + CO2 (R07603, EC 1.2.4.4). Catalysed by 2-oxoisovalerate dehydrogenase E1 component subunit alpha: BckdhA; 2-oxoisovalerate dehydrogenase E1 component subunit beta: BckdhB.
* Enzyme N6-(lipoyl)lysine + 2-Methyl-1-hydroxybutyl-ThPP => [Dihydrolipoyllysine-residue (2-methylpropanoyl)transferase] S-(2-methylbutanoyl)dihydrolipoyllysine + Thiamin diphosphate. 2-Methyl-1-hydroxybutyl-ThPP + Enzyme N6-(lipoyl)lysine <=> [Dihydrolipoyllysine-residue (2-methylpropanoyl)transferase] S-(2-methylbutanoyl)dihydrolipoyllysine + Thiamin diphosphate (R07604, EC 1.2.4.4). Catalysed by 2-oxoisovalerate dehydrogenase E1 component subunit alpha: BckdhA; 2-oxoisovalerate dehydrogenase E1 component subunit beta: BckdhB.
* [Dihydrolipoyllysine-residue (2-methylpropanoyl)transferase] S-(2-methylbutanoyl)dihydrolipoyllysine => (S)-2-Methylbutanoyl-CoA + Enzyme N6-(dihydrolipoyl)lysine. (S)-2-Methylbutanoyl-CoA + Enzyme N6-(dihydrolipoyl)lysine <=> CoA + [Dihydrolipoyllysine-residue (2-methylpropanoyl)transferase] S-(2-methylbutanoyl)dihydrolipoyllysine (R03174, EC 2.3.1.168). Catalysed by 2-oxoisovalerate dehydrogenase E2 component (dihydrolipoyl transacylase): Dbct.
* (S)-2-Methylbutanoyl-CoA => 2-Methylbut-2-enoyl-CoA. (S)-2-Methylbutanoyl-CoA + Acceptor <=> 2-Methylbut-2-enoyl-CoA + Reduced acceptor (R03172, EC 1.3.8.1, 1.3.8.5, 1.3.8.7). Catalysed by butyryl-CoA dehydrogenase: Arc42 (106624931); acyl-CoA dehydrogenase: Mcad; short-chain 2-methylacyl-CoA dehydrogenase: 106621980.
* 2-Methylbut-2-enoyl-CoA => (2S,3S)-3-Hydroxy-2-methylbutanoyl-CoA. (2S,3S)-3-Hydroxy-2-methylbutanoyl-CoA <=> 2-Methylbut-2-enoyl-CoA + H2O (R04204, EC 4.2.1.17). Catalysed by enoyl-CoA hydratase: Echs1 (106622863); enoyl-CoA hydratase / long-chain 3-hydroxyacyl-CoA dehydrogenase: Mtpalpha (106622402).
* (2S,3S)-3-Hydroxy-2-methylbutanoyl-CoA <=> 2-Methylacetoacetyl-CoA. (2S,3S)-3-Hydroxy-2-methylbutanoyl-CoA + NAD+ <=> 2-Methylacetoacetyl-CoA + NADH + H+ (R04203, EC 1.1.1.178, 1.1.1.35). Catalysed by 3-hydroxyacyl-CoA dehydrogenase / 3-hydroxy-2-methylbutyryl-CoA dehydrogenase: scu (106615670).
* 2-Methylacetoacetyl-CoA => Propanoyl-CoA + Acetyl-CoA. Propanoyl-CoA + Acetyl-CoA <=> CoA + 2-Methylacetoacetyl-CoA (R00927, EC 2.3.1.16). Catalysed by acetyl-CoA acyltransferase 2: yip2 (106616657); acetyl-CoA acyltransferase: Mtpbeta (106626828).
* Acetyl-CoA <=> Acetoacetyl-CoA. 2 Acetyl-CoA <=> CoA + Acetoacetyl-CoA (R00238, EC 2.3.1.16, 2.3.1.9). Catalysed by acetyl-CoA C-acetyltransferase: 106616184, Acat2 (106621667), Acat1 (106626944); acetyl-CoA acyltransferase 2: yip2; acetyl-CoA acyltransferase: Mtpbeta.
* Acetyl-CoA + Acetoacetyl-CoA => (S)-3-Hydroxy-3-methylglutaryl-CoA. (S)-3-Hydroxy-3-methylglutaryl-CoA + CoA <=> Acetyl-CoA + H2O + Acetoacetyl-CoA (R01978, EC 2.3.3.10). Catalysed by hydroxymethylglutaryl-CoA synthase: Hmgs (106627337).
* [Dihydrolipoyllysine-residue (2-methylpropanoyl)transferase] S-(2-methylpropanoyl)dihydrolipoyllysine => 2-Methylpropanoyl-CoA + Enzyme N6-(dihydrolipoyl)lysine. 2-Methylpropanoyl-CoA + Enzyme N6-(dihydrolipoyl)lysine <=> CoA + [Dihydrolipoyllysine-residue (2-methylpropanoyl)transferase] S-(2-methylpropanoyl)dihydrolipoyllysine (R02662, EC 2.3.1.168). Catalysed by 2-oxoisovalerate dehydrogenase E2 component (dihydrolipoyl transacylase): Dbct.
* 2-Methylpropanoyl-CoA => 2-Methylprop-2-enoyl-CoA. 2-Methylpropanoyl-CoA + Acceptor <=> 2-Methylprop-2-enoyl-CoA + Reduced acceptor (R02661, EC 1.3.8.1, 1.3.8.5, 1.3.8.7). Catalysed by butyryl-CoA dehydrogenase: Arc42; acyl-CoA dehydrogenase: Mcad; short-chain 2-methylacyl-CoA dehydrogenase: 106621980.
* 2-Methylprop-2-enoyl-CoA => (S)-3-Hydroxyisobutyryl-CoA. 2-Methylprop-2-enoyl-CoA + H2O <=> (S)-3-Hydroxyisobutyryl-CoA (R04224, EC 4.2.1.17). Catalysed by enoyl-CoA hydratase: Echs1; enoyl-CoA hydratase / long-chain 3-hydroxyacyl-CoA dehydrogenase: Mtpalpha.
* (S)-3-Hydroxyisobutyryl-CoA => (S)-3-Hydroxyisobutyrate. (S)-3-Hydroxyisobutyryl-CoA + H2O <=> CoA + (S)-3-Hydroxyisobutyrate (R05064, EC 3.1.2.4). Catalysed by 3-hydroxyisobutyryl-CoA hydrolase: Hibch (106622882).
* (S)-3-Hydroxyisobutyrate <=> (S)-Methylmalonate semialdehyde. (S)-3-Hydroxyisobutyrate + NAD+ <=> (S)-Methylmalonate semialdehyde + NADH + H+ (R05066, EC 1.1.1.31). Catalysed by 3-hydroxyisobutyrate/3-hydroxypropionate dehydrogenase: 106627239.
* (S)-Methylmalonate semialdehyde => Methylmalonate. (S)-Methylmalonate semialdehyde + NAD+ + H2O <=> Methylmalonate + NADH + H+ (R03869, EC 1.2.1.3). Catalysed by aldehyde dehydrogenase (NAD+): 106620599, 106620603, Aldh (106626849); aldehyde dehydrogenase family 7 member A1: Aldh7A1 (106620466).
* 3-Methylcrotonyl-CoA <=> 3-Hydroxyisovaleryl-CoA. 3-Hydroxyisovaleryl-CoA <=> 3-Methylcrotonyl-CoA + H2O (R04137, EC 4.2.1.17). Catalysed by enoyl-CoA hydratase: Echs1; enoyl-CoA hydratase / long-chain 3-hydroxyacyl-CoA dehydrogenase: Mtpalpha.
* Acetoacetate <=> Acetoacetyl-CoA. Succinyl-CoA + Acetoacetate <=> Succinate + Acetoacetyl-CoA (R00410, EC 2.8.3.5). Catalysed by 3-oxoacid CoA-transferase: SCOT (106617036).
* L-Valine <=> 3-Methyl-2-oxobutanoic acid. L-Valine + 2-Oxoglutarate <=> 3-Methyl-2-oxobutanoic acid + L-Glutamate (R01214, EC 2.6.1.42). Catalysed by branched-chain amino acid aminotransferase: Bcat.
* (R)-3-Amino-2-methylpropanoate <=> 2-Methyl-3-oxopropanoate. (R)-3-Amino-2-methylpropanoate + Pyruvate <=> 2-Methyl-3-oxopropanoate + L-Alanine (R02050, EC 2.6.1.40). Catalysed by alanine-glyoxylate transaminase / (R)-3-amino-2-methylpropionate-pyruvate transaminase: 106623603.
* 2-Methyl-3-oxopropanoate => Propanoyl-CoA. 2-Methyl-3-oxopropanoate + CoA + NAD+ <=> Propanoyl-CoA + CO2 + NADH + H+ (R00922, EC 1.2.1.27). Catalysed by malonate-semialdehyde dehydrogenase (acetylating) / methylmalonate-semialdehyde dehydrogenase: 106617196.
* L-Isoleucine <=> (S)-3-Methyl-2-oxopentanoic acid. L-Isoleucine + 2-Oxoglutarate <=> (S)-3-Methyl-2-oxopentanoic acid + L-Glutamate (R02199, EC 2.6.1.42). Catalysed by branched-chain amino acid aminotransferase: Bcat.
* L-3-Aminoisobutanoate <=> (S)-Methylmalonate semialdehyde. L-3-Aminoisobutanoate + 2-Oxoglutarate <=> (S)-Methylmalonate semialdehyde + L-Glutamate (R04188, EC 2.6.1.22). Catalysed by 4-aminobutyrate aminotransferase / (S)-3-amino-2-methylpropionate transaminase: Gabat (106617938).

## Modules complete in this genome
* Leucine degradation, leucine => acetoacetate + acetyl-CoA (M00036)
